Oxidative phosphorylation in Microbacterium halimionae

Class: Energy metabolism. Proteins placed by automatic annotation (unreviewed entries).

Member: cytochrome-c oxidase (EC 7.1.1.9). Genes: FHX48_001355 (A0A7W3PLT3)
  4 Fe(II)-[cytochrome c] + O2 + 8 H(+)(in) = 4 Fe(III)-[cytochrome c] + 2 H2O + 4 H(+)(out) [RHEA:11436]
